Organism: Mus musculus

## Reactions catalysed
Sarcosine + Water => Formaldehyde + Glycine
Sarcosine + Tetrahydrofolate => 5-Methyltetrahydrofolic acid + Glycine

## Function
Decreases the sensitivity of PDP1 to magnesium ions, and this inhibition is reversed by the polyamine spermine.

Enzyme or complex: Sarcosine dehydrogenase, mitochondrial (Pyruvate dehydrogenase phosphatase regulatory subunit, mitochondrial, Pdpr, UniProt Q7TSQ8)